# Folate biosynthesis - Burkholderia gladioli ATCC 10248
KEGG pathway bgo00790
Organism: Burkholderia gladioli ATCC 10248 (Prokaryotes > Bacteria > Betaproteobacteria > Burkholderia)
Projected from a reference pathway through KEGG orthologs, so not all of it need apply to this organism.
Class: Metabolism > Metabolism of cofactors and vitamins

Tetrahydrofolate biosynthesis, GTP => THF (module M00126, complete in this genome)
(1) GTP => Formamidopyrimidine nucleoside triphosphate. GTP + H2O <=> Formamidopyrimidine nucleoside triphosphate (R00428, EC 3.5.4.16). Catalysed by GTP cyclohydrolase IA: folE (BM43_6892); GTP cyclohydrolase IB: folE2 (BM43_5802), BM43_6932.
(2) Formamidopyrimidine nucleoside triphosphate => 2,5-Diaminopyrimidine nucleoside triphosphate. Formamidopyrimidine nucleoside triphosphate + H2O <=> 2,5-Diaminopyrimidine nucleoside triphosphate + Formate (R05046, EC 3.5.4.16). Catalysed by GTP cyclohydrolase IA: folE; GTP cyclohydrolase IB: folE2, BM43_6932.
(3) 2,5-Diaminopyrimidine nucleoside triphosphate <=> 2,5-Diamino-6-(5'-triphosphoryl-3',4'-trihydroxy-2'-oxopentyl)-amino-4-oxopyrimidine (R05048, EC 3.5.4.16). Catalysed by GTP cyclohydrolase IA: folE; GTP cyclohydrolase IB: folE2, BM43_6932.
(4) 2,5-Diamino-6-(5'-triphosphoryl-3',4'-trihydroxy-2'-oxopentyl)-amino-4-oxopyrimidine => 7,8-Dihydroneopterin 3'-triphosphate. 7,8-Dihydroneopterin 3'-triphosphate + H2O <=> 2,5-Diamino-6-(5'-triphosphoryl-3',4'-trihydroxy-2'-oxopentyl)-amino-4-oxopyrimidine (R04639, EC 3.5.4.16). Catalysed by GTP cyclohydrolase IA: folE; GTP cyclohydrolase IB: folE2, BM43_6932.
(5) 7,8-Dihydroneopterin 3'-triphosphate => Dihydroneopterin phosphate. 7,8-Dihydroneopterin 3'-triphosphate + H2O <=> Dihydroneopterin phosphate + Diphosphate (R04638, EC 3.6.1.67). Catalysed by dihydroneopterin triphosphate diphosphatase: BM43_926.
(6) Dihydroneopterin phosphate => 7,8-Dihydroneopterin. Reaction R04621. No gene is listed for this step.
(7) 7,8-Dihydroneopterin => 6-(Hydroxymethyl)-7,8-dihydropterin. 7,8-Dihydroneopterin <=> Glycolaldehyde + 6-(Hydroxymethyl)-7,8-dihydropterin (R03504, EC 4.1.2.25). Catalysed by 7,8-dihydroneopterin aldolase/epimerase/oxygenase: BM43_4314, BM43_1180.
(8) 6-(Hydroxymethyl)-7,8-dihydropterin => 6-Hydroxymethyl-7,8-dihydropterin diphosphate. ATP + 6-(Hydroxymethyl)-7,8-dihydropterin <=> AMP + 6-Hydroxymethyl-7,8-dihydropterin diphosphate (R03503, EC 2.7.6.3). Catalysed by 2-amino-4-hydroxy-6-hydroxymethyldihydropteridine diphosphokinase: folK (BM43_2070).
(9) From the product of step 7: 6-(Hydroxymethyl)-7,8-dihydropterin => Dihydropteroate. 6-(Hydroxymethyl)-7,8-dihydropterin + 4-Aminobenzoate <=> Dihydropteroate + H2O (R03066, EC 2.5.1.15). Catalysed by dihydropteroate synthase: folP (BM43_2677).
(10) From the product of step 8: 6-Hydroxymethyl-7,8-dihydropterin diphosphate => Dihydropteroate. 6-Hydroxymethyl-7,8-dihydropterin diphosphate + 4-Aminobenzoate <=> Diphosphate + Dihydropteroate (R03067, EC 2.5.1.15). Catalysed by dihydropteroate synthase: folP.
(11) Dihydropteroate => Dihydrofolate. ATP + Dihydropteroate + L-Glutamate <=> ADP + Orthophosphate + Dihydrofolate (R02237, EC 6.3.2.12, 6.3.2.17). Catalysed by dihydrofolate synthase / folylpolyglutamate synthase: folC (BM43_5527).
(12) Dihydrofolate <=> Tetrahydrofolate. Tetrahydrofolate + NAD+ <=> Dihydrofolate + NADH + H+ (R00936, EC 1.5.1.3). Catalysed by dihydrofolate reductase: BM43_3338, dfrA (BM43_2378). Alternatively: Tetrahydrofolate + NADP+ <=> Dihydrofolate + NADPH + H+ (R00939, EC 1.5.1.3). Catalysed by dihydrofolate reductase: BM43_3338, dfrA.

PreQ1 biosynthesis, GTP => 7-Aminomethyl-7-deazaguanine (module M00988, complete in this genome)
(1) GTP => Formamidopyrimidine nucleoside triphosphate. Reaction R00428 (folE, folE2, BM43_6932), as in step 1 of module M00126.
(2) Formamidopyrimidine nucleoside triphosphate => 2,5-Diaminopyrimidine nucleoside triphosphate. Reaction R05046 (folE, folE2, BM43_6932), as in step 2 of module M00126.
(3) 2,5-Diaminopyrimidine nucleoside triphosphate => 2,5-Diamino-6-(5'-triphosphoryl-3',4'-trihydroxy-2'-oxopentyl)-amino-4-oxopyrimidine. Reaction R05048 (folE, folE2, BM43_6932), as in step 3 of module M00126.
(4) 2,5-Diamino-6-(5'-triphosphoryl-3',4'-trihydroxy-2'-oxopentyl)-amino-4-oxopyrimidine => 7,8-Dihydroneopterin 3'-triphosphate. Reaction R04639 (folE, folE2, BM43_6932), as in step 4 of module M00126.
(5) 7,8-Dihydroneopterin 3'-triphosphate => 6-Carboxy-5,6,7,8-tetrahydropterin. 7,8-Dihydroneopterin 3'-triphosphate + H2O <=> 6-Carboxy-5,6,7,8-tetrahydropterin + Acetaldehyde + Triphosphate (R09959, EC 4.1.2.50). Catalysed by 6-pyruvoyltetrahydropterin/6-carboxytetrahydropterin synthase: queD (BM43_1338), BM43_2611.
(6) 6-Carboxy-5,6,7,8-tetrahydropterin => 7-Carboxy-7-carbaguanine. 6-Carboxy-5,6,7,8-tetrahydropterin <=> 7-Carboxy-7-carbaguanine + Ammonia (R10002, EC 4.3.99.3). Catalysed by 7-carboxy-7-deazaguanine synthase: BM43_1339.
(7) 7-Carboxy-7-carbaguanine => 7-Cyano-7-carbaguanine. 2 ATP + Ammonia + 7-Carboxy-7-carbaguanine <=> 2 AMP + 2 Diphosphate + 7-Cyano-7-carbaguanine (R09978, EC 6.3.4.20). Catalysed by 7-cyano-7-deazaguanine synthase: queC (BM43_1340).
(8) 7-Cyano-7-carbaguanine => 7-Aminomethyl-7-carbaguanine. 7-Aminomethyl-7-carbaguanine + 2 NADP+ <=> 7-Cyano-7-carbaguanine + 2 NADPH + 2 H+ (R07605, EC 1.7.1.13). Catalysed by 7-cyano-7-deazaguanine reductase: queF (BM43_941).

Molybdenum cofactor biosynthesis, GTP => molybdenum cofactor (module M00880, complete in this genome)
(1) GTP => (8S)-3',8-Cyclo-7,8-dihydroguanosine 5'-triphosphate. GTP + S-Adenosyl-L-methionine + Reduced acceptor <=> (8S)-3',8-Cyclo-7,8-dihydroguanosine 5'-triphosphate + 5'-Deoxyadenosine + L-Methionine + Acceptor (R09394, EC 4.1.99.22). Catalysed by GTP 3',8-cyclase: moaA (BM43_2410).
(2) (8S)-3',8-Cyclo-7,8-dihydroguanosine 5'-triphosphate => Precursor Z. (8S)-3',8-Cyclo-7,8-dihydroguanosine 5'-triphosphate + H2O <=> Precursor Z + Diphosphate (R11372, EC 4.6.1.17). Catalysed by cyclic pyranopterin monophosphate synthase: moaC (BM43_831).
(3) Precursor Z => Molybdopterin. Precursor Z + 2 Thiocarboxy-[sulfur-carrier protein] <=> Molybdopterin + 2 Sulfur-carrier protein (R09395, EC 2.8.1.12). Catalysed by molybdopterin synthase catalytic subunit: BM43_3638.
(4) Molybdopterin => Adenylated molybdopterin. ATP + Molybdopterin <=> Diphosphate + Adenylated molybdopterin (R09726, EC 2.7.7.75). Catalysed by molybdopterin adenylyltransferase: BM43_2375.
(5) Adenylated molybdopterin => Molybdoenzyme molybdenum cofactor. Adenylated molybdopterin + Molybdate <=> Molybdoenzyme molybdenum cofactor + AMP + H2O (R09735, EC 2.10.1.1). Catalysed by molybdopterin molybdotransferase: BM43_2408, BM43_3640.

Further reactions
- GTP => 2,5-Diamino-6-(5-phospho-D-ribosylamino)pyrimidin-4(3H)-one. GTP + 4 H2O <=> Formate + 2,5-Diamino-6-(5-phospho-D-ribosylamino)pyrimidin-4(3H)-one + 2 Orthophosphate (R00425, EC 3.5.4.25). Catalysed by GTP cyclohydrolase II: BM43_1845, ribA (BM43_4760); 3,4-dihydroxy 2-butanone 4-phosphate synthase / GTP cyclohydrolase II: ribB (BM43_2234).
- 7,8-Dihydroneopterin 3'-triphosphate => 6-Pyruvoyltetrahydropterin. 7,8-Dihydroneopterin 3'-triphosphate <=> 6-Pyruvoyltetrahydropterin + Triphosphate (R04286, EC 4.2.3.12). Catalysed by 6-pyruvoyltetrahydropterin/6-carboxytetrahydropterin synthase: queD, BM43_2611.
- 7,8-Dihydroneopterin => 7,8-Dihydroxanthopterin. 7,8-Dihydroneopterin + Oxygen <=> 7,8-Dihydroxanthopterin + Formate + Glycolaldehyde (R11037, EC 1.13.11.81). Catalysed by 7,8-dihydroneopterin aldolase/epimerase/oxygenase: BM43_4314, BM43_1180.
- 7,8-Dihydroneopterin <=> 7,8-Dihydromonapterin (R11073, EC 5.1.99.8). Catalysed by 7,8-dihydroneopterin aldolase/epimerase/oxygenase: BM43_4314, BM43_1180.
- Dihydrofolate <=> Folate. Dihydrofolate + NAD+ <=> Folate + NADH + H+ (R02235, EC 1.5.1.3). Catalysed by dihydrofolate reductase: BM43_3338, dfrA.
- Folate => Tetrahydrofolate. Tetrahydrofolate + 2 NAD+ <=> Folate + 2 NADH + 2 H+ (R00937, EC 1.5.1.3). Catalysed by dihydrofolate reductase: BM43_3338, dfrA.
- Tetrahydrofolate <=> THF-L-glutamate. ATP + Tetrahydrofolate + L-Glutamate <=> ADP + Orthophosphate + THF-L-glutamate (R00942, EC 6.3.2.17). Catalysed by dihydrofolate synthase / folylpolyglutamate synthase: folC.
- Folate => Tetrahydrofolate. Tetrahydrofolate + 2 NADP+ <=> Folate + 2 NADPH + 2 H+ (R00940, EC 1.5.1.3). Catalysed by dihydrofolate reductase: BM43_3338, dfrA.
- Dihydrofolate <=> Folate. Dihydrofolate + NADP+ <=> Folate + NADPH + H+ (R02236, EC 1.5.1.3). Catalysed by dihydrofolate reductase: BM43_3338, dfrA.
- Tetrahydrobiopterin => 4a-Hydroxytetrahydrobiopterin. L-Phenylalanine + Tetrahydrobiopterin + Oxygen <=> L-Tyrosine + 4a-Hydroxytetrahydrobiopterin (R07211, EC 1.14.16.1). Catalysed by phenylalanine-4-hydroxylase: phhA (BM43_1459).
- 4a-Hydroxytetrahydrobiopterin => Dihydrobiopterin. 4a-Hydroxytetrahydrobiopterin <=> Dihydrobiopterin + H2O (R04734, EC 4.2.1.96). Catalysed by 4a-hydroxytetrahydrobiopterin dehydratase: BM43_1458.
- 7,8-Dihydrobiopterin => Tetrahydrobiopterin. Tetrahydrobiopterin + NADP+ <=> 7,8-Dihydrobiopterin + NADPH + H+ (R11765, EC 1.5.1.3). Catalysed by dihydrofolate reductase: BM43_3338, dfrA.
- Molybdoenzyme molybdenum cofactor => Guanylyl molybdenum cofactor. Molybdoenzyme molybdenum cofactor + GTP <=> Guanylyl molybdenum cofactor + Diphosphate (R11581, EC 2.7.7.77). Catalysed by molybdenum cofactor guanylyltransferase: mobA (BM43_2409).
- Molybdoenzyme molybdenum cofactor => Cytidylyl molybdenum cofactor. Molybdoenzyme molybdenum cofactor + CTP <=> Cytidylyl molybdenum cofactor + Diphosphate (R11582, EC 2.7.7.76). Catalysed by molybdenum cofactor cytidylyltransferase: BM43_4592.
- Chorismate => 4-Amino-4-deoxychorismate. Chorismate + L-Glutamine <=> 4-Amino-4-deoxychorismate + L-Glutamate (R01716, EC 2.6.1.85). Catalysed by para-aminobenzoate synthetase / 4-amino-4-deoxychorismate lyase: pabB (BM43_2067); para-aminobenzoate synthetase: pabB (BM43_5326).
- 4-Amino-4-deoxychorismate => 4-Aminobenzoate. 4-Amino-4-deoxychorismate <=> 4-Aminobenzoate + Pyruvate (R05553, EC 4.1.3.38). Catalysed by para-aminobenzoate synthetase / 4-amino-4-deoxychorismate lyase: pabB.
- THF-polyglutamate <=> THF-polyglutamate. ATP + THF-polyglutamate(n) + L-Glutamate <=> ADP + Orthophosphate + THF-polyglutamate(n+1) (R04241, EC 6.3.2.17). Catalysed by dihydrofolate synthase / folylpolyglutamate synthase: folC.

Modules complete in this genome
- Tetrahydrofolate biosynthesis, GTP => THF (M00126)
- Molybdenum cofactor biosynthesis, GTP => molybdenum cofactor (M00880)
- PreQ1 biosynthesis, GTP => 7-Aminomethyl-7-deazaguanine (M00988)
